inosine-5'-phosphate biosynthesis II

Organism: Yersinia pestis CO92
Source: YPES214092Cyc 21.5 (computationally predicted pathway/genome database)

Steps:
1. 5-amino-1-(5-phospho-β-D-ribosyl)imidazole + CO2 => 2 H+ + 5-amino-1-(5-phospho-D-ribosyl)imidazole-4-carboxylate (EC 4.1.1.21; AIRCARBOXY-RXN)
   enzyme: phosphoribosylaminoimidazole carboxylase catalytic subunit PurE, encoded by purE (YPO3076)
   enzyme: phosphoribosylaminoimidazole carboxylase ATPase subunit, encoded by purK (YPO3077)
2. ATP + 5-amino-1-(5-phospho-D-ribosyl)imidazole-4-carboxylate + L-aspartate => H+ + ADP + phosphate + 5'-phosphoribosyl-4-(N-succinocarboxamide)-5-aminoimidazole (EC 6.3.2.6; SAICARSYN-RXN)
   enzyme: phosphoribosylaminoimidazole-succinocarboxamide synthase, encoded by purC (YPO3059)
3. 5'-phosphoribosyl-4-(N-succinocarboxamide)-5-aminoimidazole => fumarate + 5-amino-1-(5-phospho-D-ribosyl)imidazole-4-carboxamide (EC 4.3.2.2; AICARSYN-RXN)
   enzyme: adenylosuccinate lyase, encoded by purB (YPO1636)
4. 10-formyl-tetrahydrofolate + 5-amino-1-(5-phospho-D-ribosyl)imidazole-4-carboxamide => tetrahydrofolate + 5-formamido-1-(5-phospho-D-ribosyl)-imidazole-4-carboxamide (EC 2.1.2.3; AICARTRANSFORM-RXN)
   enzyme: bifunctional phosphoribosylaminoimidazolecarboxamide formyltransferase/IMP cyclohydrolase, encoded by purH (YPO3728)
5. 5-formamido-1-(5-phospho-D-ribosyl)-imidazole-4-carboxamide => IMP + H2O (EC 3.5.4.10; IMPCYCLOHYDROLASE-RXN)
   enzyme: bifunctional phosphoribosylaminoimidazolecarboxamide formyltransferase/IMP cyclohydrolase, encoded by purH (YPO3728)

Genes (5): purE, purK, purC, purB, purH

Identifier: PWY-6124
Synonyms: IMP biosynthesis II
Pathway class: Inosine-5'-phosphate Biosynthesis
Part of: superpathway of purine nucleotides de novo biosynthesis I
Linked pathways: IMP -> superpathway of guanosine nucleotides de novo biosynthesis II -> superpathway of adenosine nucleotides de novo biosynthesis II; 5-amino-1-(5-phospho-β-D-ribosyl)imidazole -> 5-Aminoimidazole Ribonucleotide Biosynthesis
Evidence: computational
